One subsystem of AGORA2 Achromobacter insuavis AXX A, a genome-scale metabolic model of Achromobacter insuavis AXX A, version 2.01: 3 reactions and 2 genes.

1. Myo-Inositol 1-Phosphatase, EC 3.1.3.25
   H2O + 1D-myo-inositol 1-phosphate(2-) => myo-inositol + phosphate  (cytosol)
   Genes: Achromobacter_insuavis_AXX_A__.RAST.CDS.324 or Achromobacter_insuavis_AXX_A__.RAST.CDS.2997

2. Myo-Inositol 3-Phosphatase, EC 3.1.3.25
   H2O + 1D-myo-inositol 3-phosphate(2-) => myo-inositol + phosphate  (cytosol)
   Genes: Achromobacter_insuavis_AXX_A__.RAST.CDS.2997 or Achromobacter_insuavis_AXX_A__.RAST.CDS.324

3. Myo-Inositol 4-Phosphatase, EC 3.1.3.25
   H2O + 1D-myo-inositol 4-phosphate(2-) => myo-inositol + phosphate  (cytosol)
   Genes: Achromobacter_insuavis_AXX_A__.RAST.CDS.2997 or Achromobacter_insuavis_AXX_A__.RAST.CDS.324

Genes: Achromobacter_insuavis_AXX_A__.RAST.CDS.324, Achromobacter_insuavis_AXX_A__.RAST.CDS.2997

Subsystem: Inositol phosphate metabolism